Iron-sulfur cluster biosynthesis in Gallaecimonas xiamenensis 3-C-1

Class: Cofactor biosynthesis. Proteins placed by automatic annotation (unreviewed entries).

Member: cysteine desulfurase (EC 2.8.1.7). Genes: iscS (B3C1_08616, K2JKF3)
  (sulfur carrier)-H + L-cysteine = (sulfur carrier)-SH + L-alanine [RHEA:43892]
